# Rdh16f2
Organism: Mus musculus (translated from human by orthology)
Identifier: Q8K3M1

Regulation collected from pathway and interaction resources:
- Ar (Androgen receptor) regulates transcription of Rdh16f2 [HTRIdb; PMID 20610535]